Organism: Anaerosporomusa subterranea. Proteins placed by automatic annotation (unreviewed entries).

Sub-pathway: glycine from L-serine
Step 1 of 1: glycine hydroxymethyltransferase (EC 2.1.2.1). Genes: glyA (AXX12_07775, A0A154BR31)
  (6R)-5,10-methylene-5,6,7,8-tetrahydrofolate + glycine + H2O = (6S)-5,6,7,8-tetrahydrofolate + L-serine [RHEA:15481]

Pathway: glycine biosynthesis (amino-acid biosynthesis) in Anaerosporomusa subterranea.
